Propanoate metabolism - Streptomyces nigra
KEGG pathway snz00640
Organism: Streptomyces nigra (Prokaryotes > Bacteria > Actinomycetota > Streptomyces)
Projected from a reference pathway through KEGG orthologs, so not all of it need apply to this organism.
Only part of this genome's gene assignments is listed here.
Class: Metabolism > Carbohydrate metabolism

[Propanoyl-CoA metabolism, propanoyl-CoA => succinyl-CoA (module M00741, complete in this genome)]
1. Propanoyl-CoA => (S)-Methylmalonyl-CoA. ATP + Propanoyl-CoA + HCO3- <=> ADP + Orthophosphate + (S)-Methylmalonyl-CoA (R01859, EC 6.4.1.3). Catalysed by acetyl-CoA/propionyl-CoA/long-chain acyl-CoA carboxylase, biotin carboxylase, biotin carboxyl carrier protein: DC008_13190, DC008_21960; propionyl-CoA/long-chain acyl-CoA carboxylase carboxyl transferase subunit: DC008_21980; acyl-CoA carboxylase epsilon subunit: DC008_21975.
2. (S)-Methylmalonyl-CoA <=> (R)-Methylmalonyl-CoA. (R)-Methylmalonyl-CoA <=> (S)-Methylmalonyl-CoA (R02765, EC 5.1.99.1). Catalysed by methylmalonyl-CoA/ethylmalonyl-CoA epimerase: mce (DC008_24130).
3. (R)-Methylmalonyl-CoA <=> Succinyl-CoA (R00833, EC 5.4.99.2). Catalysed by methylmalonyl-CoA mutase: DC008_28270, DC008_28275; methylmalonyl-CoA mutase, N-terminal domain: DC008_21735.

[Further reactions]
- Propenoyl-CoA <=> 3-Hydroxypropionyl-CoA. 3-Hydroxypropionyl-CoA <=> Propenoyl-CoA + H2O (R03045, EC 4.2.1.17). Catalysed by enoyl-CoA hydratase: DC008_24485; 3-hydroxyacyl-CoA dehydrogenase / enoyl-CoA hydratase / 3-hydroxybutyryl-CoA epimerase: DC008_29515.
- 3-Oxopropanoate => Acetyl-CoA. 3-Oxopropanoate + CoA + NAD+ <=> Acetyl-CoA + CO2 + NADH + H+ (R00705, EC 1.2.1.18, 1.2.1.27). Catalysed by malonate-semialdehyde dehydrogenase (acetylating) / methylmalonate-semialdehyde dehydrogenase: mmsA (DC008_12015), mmsA (DC008_30010).
- 3-Oxopropanoate => Acetyl-CoA. 3-Oxopropanoate + CoA + NADP+ <=> Acetyl-CoA + CO2 + NADPH + H+ (R00706, EC 1.2.1.18). Catalysed by malonate-semialdehyde dehydrogenase (acetylating) / methylmalonate-semialdehyde dehydrogenase: mmsA.
- (Z)-But-2-ene-1,2,3-tricarboxylate <=> (2S,3R)-3-Hydroxybutane-1,2,3-tricarboxylate. (2S,3R)-3-Hydroxybutane-1,2,3-tricarboxylate <=> (Z)-But-2-ene-1,2,3-tricarboxylate + H2O (R04425, EC 4.2.1.99). Catalysed by aconitate hydratase A / 2-methylisocitrate dehydratase: acnA (DC008_26905).
- Propanoyl-CoA <=> Propionyladenylate. Propionyladenylate + CoA <=> AMP + Propanoyl-CoA (R00926, EC 6.2.1.1). Catalysed by acetyl-CoA synthetase: acs (DC008_19100), DC008_27860.
- Propionyladenylate <=> Propanoate. ATP + Propanoate <=> Diphosphate + Propionyladenylate (R01354, EC 6.2.1.1). Catalysed by acetyl-CoA synthetase: acs, DC008_27860.
- Propanoate <=> Propanoyl-CoA. ATP + Propanoate + CoA <=> ADP + Orthophosphate + Propanoyl-CoA (R00920, EC 6.2.1.13). Catalysed by acetate---CoA ligase (ADP-forming): DC008_14960.
- Propanoyl phosphate <=> Propanoyl-CoA. Propanoyl-CoA + Orthophosphate <=> Propanoyl phosphate + CoA (R00921, EC 2.3.1.8). Catalysed by phosphate acetyltransferase: DC008_24320.
- 2-Oxobutanoate <=> Propanoyl-CoA. 2-Oxobutanoate + CoA <=> Propanoyl-CoA + Formate (R06987, EC 2.3.1.54). Catalysed by formate C-acetyltransferase: DC008_00475.
- Thiamin diphosphate + 2-Oxobutanoate => 2-(alpha-Hydroxypropyl)thiamine diphosphate. 2-Oxobutanoate + Thiamin diphosphate <=> 2-(alpha-Hydroxypropyl)thiamine diphosphate + CO2 (R10996, EC 1.2.4.4). Catalysed by 2-oxoisovalerate dehydrogenase E1 component subunit alpha: pdhA (DC008_17810), pdhA (DC008_17875); 2-oxoisovalerate dehydrogenase E1 component subunit beta: DC008_17815, DC008_17880.
- 2-(alpha-Hydroxypropyl)thiamine diphosphate + Enzyme N6-(lipoyl)lysine <=> Enzyme N6-(S-propyldihydrolipoyl)lysine + Thiamin diphosphate (R10997, EC 1.2.4.4). Catalysed by 2-oxoisovalerate dehydrogenase E1 component subunit alpha: pdhA; 2-oxoisovalerate dehydrogenase E1 component subunit beta: DC008_17815, DC008_17880.
- Enzyme N6-(S-propyldihydrolipoyl)lysine => Enzyme N6-(dihydrolipoyl)lysine + Propanoyl-CoA. Propanoyl-CoA + Enzyme N6-(dihydrolipoyl)lysine <=> CoA + Enzyme N6-(S-propyldihydrolipoyl)lysine (R10998, EC 2.3.1.168). Catalysed by 2-oxoisovalerate dehydrogenase E2 component (dihydrolipoyl transacylase): DC008_17820, DC008_17885.
- Enzyme N6-(dihydrolipoyl)lysine => Enzyme N6-(lipoyl)lysine. Enzyme N6-(dihydrolipoyl)lysine + NAD+ <=> Enzyme N6-(lipoyl)lysine + NADH + H+ (R07618, EC 1.8.1.4). Catalysed by dihydrolipoyl dehydrogenase: lpdA (DC008_03425), lpdA (DC008_09290).
- Propanoate <=> Propanoyl phosphate. ATP + Propanoate <=> ADP + Propanoyl phosphate (R01353, EC 2.7.2.1). Catalysed by acetate kinase: DC008_24315.
- beta-Alanine <=> 3-Oxopropanoate. beta-Alanine + 2-Oxoglutarate <=> 3-Oxopropanoate + L-Glutamate (R00908, EC 2.6.1.19). Catalysed by 4-aminobutyrate aminotransferase: DC008_28215; 4-aminobutyrate aminotransferase / (S)-3-amino-2-methylpropionate transaminase / 5-aminovalerate transaminase: gabT (DC008_25485).
- Acetyl-CoA => Malonyl-CoA. ATP + Acetyl-CoA + HCO3- <=> ADP + Orthophosphate + Malonyl-CoA (R00742, EC 6.4.1.2). Catalysed by acetyl-CoA/propionyl-CoA/long-chain acyl-CoA carboxylase, biotin carboxylase, biotin carboxyl carrier protein: DC008_13190, DC008_21960.
- (S)-Methylmalonate semialdehyde => Propanoyl-CoA. (S)-Methylmalonate semialdehyde + CoA + NAD+ <=> Propanoyl-CoA + CO2 + NADH + H+ (R00935, EC 1.2.1.27). Catalysed by malonate-semialdehyde dehydrogenase (acetylating) / methylmalonate-semialdehyde dehydrogenase: mmsA.
- Succinate <=> Succinyl-CoA. ATP + Succinate + CoA <=> ADP + Orthophosphate + Succinyl-CoA (R00405, EC 6.2.1.5). Catalysed by succinyl-CoA synthetase alpha subunit: DC008_21375, DC008_28890; succinyl-CoA synthetase beta subunit: DC008_21370, DC008_28885.

[Modules complete in this genome]
- Propanoyl-CoA metabolism, propanoyl-CoA => succinyl-CoA (M00741)
